Hydrogen sulfide biosynthesis in Tolypocladium paradoxum

Class: Sulfur metabolism. Proteins placed by automatic annotation (unreviewed entries).

Sub-pathway: sulfite from sulfate
Step 1 of 3: sulfate adenylyltransferase (EC 2.7.7.4); adenylyl-sulfate kinase (EC 2.7.1.25). Genes: MET3 (TPAR_02220, A0A2S4L541)
  sulfate + ATP + H(+) = adenosine 5'-phosphosulfate + diphosphate [RHEA:18133]
  adenosine 5'-phosphosulfate + ATP = 3'-phosphoadenylyl sulfate + ADP + H(+) [RHEA:24152]
Step 2 of 3: adenylyl-sulfate kinase (EC 2.7.1.25). Genes: TPAR_04433 (A0A2S4KYW0)
  adenosine 5'-phosphosulfate + ATP = 3'-phosphoadenylyl sulfate + ADP + H(+) [RHEA:24152]
